# Vancomycin resistance - Rosistilla oblonga
KEGG pathway rol01502
Organism: Rosistilla oblonga (Prokaryotes > Bacteria > Planctomycetota > Rosistilla)
Projected from a reference pathway through KEGG orthologs, so not all of it need apply to this organism.
Class: Human Diseases > Drug resistance: antimicrobial

Vancomycin (VCM) is a glycopeptide antibiotic agent that inhibits the synthesis of peptidolgycan in the production of bacterial cell walls. It is active in most Gram-positive bacteria and acts by binding to the D-Ala-D-Ala C-terminus of pentapeptide, thus blocking the addition of subunits to the peptidoglycan backbone. The resistance to VCM was first described among enterococci in the late 1980s in Europe. Subsequently, vancomycin-resistant enteococci (VRE) have been observed in many countries. The genes encoding resistance are carried on plasmids that can tranfer themselves from cell to cell and on tranponsons that can jump from plamids to the chromosome. Up to now, at least six resistance operon types are characterized, namely VanA, VanB, VanC, VanD, VanE and VanG. The VanA and VanB operons are detected on plasmids or in the chromosome, whereas the rest are found in the chromosome. In addition, Streptomyces, which is non-pathogenic, non-glycopeptide-producing actinomycete, also shows high-level resistance to VCM. In Streptomyces, novel genes (vanK and vanJ) are characterized with no counterparts found in the resistance clusters of pathogenic bacteria. The expression of vancomycin resistance pathway is induced by the VanS-VanR two component system, and D-Ala-D-Lac or D-Ala-D-Ser dipsipeptides are formed in place of D-Ala-D-Ala dipeptide. Thus, VCM cannot bind to pentadepsipeptide[D-Lac] or pentadepsipeptide[D-Ser]. The D-Ala-D-Lac variation shows high levels of resistance to VCM, especially in VanA type, wheras the D-Ala-D-Ser variation shows low levels of resistance. The modified pepidoglycan can interact with cross-linking enzymes (PBPs), thus cell wall is successfully formed.

[Genes]
vanX (CA51_22610): D-alanyl-D-alanine dipeptidase [K08641; EC 3.4.13.22]
